Acinetobacter indicus BDT201
============================

Carbohydrate-active enzymes of this genome, by CAZy family (locus or protein name [GenBank protein]).
Taxonomy ID: 756892
Lineage: cellular organisms; Bacteria; Pseudomonadati; Pseudomonadota; Gammaproteobacteria; Moraxellales; Moraxellaceae; Acinetobacter
Glycoside Hydrolases (GH) in 15 proteins; GlycosylTransferases (GT) in 21 proteins; Carbohydrate Esterases (CE) in 3 proteins; Carbohydrate-Binding Modules (CBM) in 5 proteins

GH3
  MOW14_11870 (NagZ) [UNW09194.1]
GH19
  MOW14_00715 [UNW09740.1]
GH23
  MOW14_02380 [UNW10044.1]
  MOW14_04235 [UNW10381.1]
  MOW14_04220 [UNW10378.1]
  MOW14_14980 [UNW11171.1]
  MOW14_07800 [UNW08447.1]
GH23+CBM50+CBM50+CBM50+CBM50+CBM50+CBM50+CBM50+CBM50
  MOW14_09740 [UNW08808.1]
GH25
  MOW14_00925 [UNW09775.1]
GH103
  MOW14_14100 [UNW09591.1]
  MOW14_09455 (MltB) [UNW08759.1]
GH108
  MOW14_05905 [UNW10977.1]
GHnc
  MOW14_04775 (MltG) [UNW10481.1]
  MOW14_09460 [UNW08760.1]
GT2
  MOW14_11590 [UNW09141.1]
  MOW14_04015 (PgaC) [UNW10967.1]
  MOW14_03260 [UNW10205.1]
  MOW14_10875 (PgaC) [UNW09017.1]
GT4
  MOW14_02735 [UNW10107.1]
  MOW14_00265 [UNW10948.1]
  MOW14_00250 [UNW09661.1]
GT19
  MOW14_06580 (LpxB) [UNW10825.1]
GT20
  MOW14_03240 [UNW10201.1]
GT25
  MOW14_11625 [UNW09148.1]
  MOW14_11620 [UNW09147.1]
GT28
  MOW14_13505 (MurG) [UNW09481.1]
GT30
  MOW14_13390 [UNW09458.1]
GT51
  MOW14_12785 (PonA) [UNW09353.1]
  MOW14_09260 (MrcB) [UNW08722.1]
  MOW14_10120 (MtgA) [UNW08881.1]
GT81
  MOW14_05165 [UNW10556.1]
GT119
  MOW14_08115 (RodA) [UNW08504.1]
  MOW14_01150 (FtsW) [UNW09819.1]
GTnc
  MOW14_11595 [UNW09142.1]
  MOW14_11585 (fragment) [UNW11008.1]
CE4
  MOW14_13580 (PuuE) [UNW09496.1]
CE4+GH153
  MOW14_10880 (PgaB) [UNW09018.1]
CE11
  MOW14_13475 (LpxC) [UNW09475.1]
CBM50
  MOW14_03500 (LysM) [UNW10252.1]
  MOW14_05045 [UNW10533.1]
  MOW14_00850 [UNW09766.1]
CBMnc
  MOW14_08070 [UNW08496.1]